Organism: Micromonospora chaiyaphumensis. Proteins placed by automatic annotation (unreviewed entries).

Sub-pathway: 5-phospho-alpha-D-ribose 1-diphosphate from D-ribose 5-phosphate (route I)
Step 1 of 1: ribose-phosphate diphosphokinase (EC 2.7.6.1). Genes: prs (GA0070214_102318, A0A1C4VG45)
  D-ribose 5-phosphate + ATP = 5-phospho-alpha-D-ribose 1-diphosphate + AMP + H(+) [RHEA:15609]

Pathway: 5-phospho-alpha-D-ribose 1-diphosphate biosynthesis (metabolic intermediate biosynthesis) in Micromonospora chaiyaphumensis.
